Pseudomonas azotoformans P45A
=============================

Carbohydrate-active enzymes of this genome, by CAZy family (locus or protein name [GenBank protein]).
Taxonomy ID: 47878
Lineage: cellular organisms; Bacteria; Pseudomonadati; Pseudomonadota; Gammaproteobacteria; Pseudomonadales; Pseudomonadaceae; Pseudomonas; Pseudomonas fluorescens group
Glycoside Hydrolases (GH) in 47 proteins; GlycosylTransferases (GT) in 49 proteins; Polysaccharide Lyases (PL) in 4 proteins; Carbohydrate Esterases (CE) in 4 proteins; Auxiliary Activitys (AA) in 1 proteins; Carbohydrate-Binding Modules (CBM) in 9 proteins

GH3 (4): FKZ69_21135 [QDH66420.1]; FKZ69_06100 [QDH63582.1]; FKZ69_07735 (BglX) [QDH63897.1]; FKZ69_08540 (NagZ) [QDH64053.1]
GH8 (1): FKZ69_01815 (BcsZ) [QDH62771.1]
GH13 (5): FKZ69_16980 [QDH65641.1]; FKZ69_14210 (TreS) [QDH65119.1]; FKZ69_14200 [QDH65117.1]; FKZ69_16825 (TreS) [QDH65611.1]; FKZ69_26805 (TreC) [QDH67457.1]
GH13+CBM20 (1): FKZ69_04830 [QDH63340.1]
GH15 (1): FKZ69_10780 [QDH64472.1]
GH17 (1): FKZ69_10070 [QDH64346.1]
GH17+GT2 (1): FKZ69_07085 [QDH63769.1]
GH19 (3): FKZ69_06720 [QDH63700.1]; FKZ69_14895 [QDH65250.1]; FKZ69_08900 [QDH64121.1]
GH23 (6): FKZ69_08475 [QDH64040.1]; FKZ69_09570 [QDH64248.1]; FKZ69_26785 (MltF) [QDH67453.1]; FKZ69_29865 [QDH68021.1]; FKZ69_24765 [QDH67071.1]; FKZ69_27565 [QDH67598.1]
GH23+CBM50+CBM50 (1): FKZ69_13595 [QDH65000.1]
GH28 (1): FKZ69_12130 [QDH64721.1]
GH33 (1): FKZ69_27090 [QDH67506.1]
GH39 (1): FKZ69_10710 [QDH64458.1]
GH50 (1): FKZ69_07410 [QDH63833.1]
GH68 (1): FKZ69_12290 [QDH64751.1]
GH73 (1): FKZ69_23985 (FlgJ) [QDH66924.1]
GH77 (1): FKZ69_16975 (MalQ) [QDH65640.1]
GH102 (1): FKZ69_30160 [QDH68079.1]
GH103 (2): FKZ69_28540 [QDH67774.1]; FKZ69_28575 (MltB) [QDH67781.1]
GH104 (2): FKZ69_01765 [QDH62764.1]; FKZ69_06595 [QDH63677.1]
GH186 (3): FKZ69_06835 [QDH63721.1]; FKZ69_02175 [QDH62840.1]; FKZ69_06105 [QDH63583.1]
GHnc (4): FKZ69_22080 [QDH66586.1]; FKZ69_18125 [QDH65858.1]; FKZ69_25240 (MltG) [QDH67161.1]; FKZ69_28570 [QDH67780.1]
GT2 (12): FKZ69_09425 [QDH64220.1]; FKZ69_10730 [QDH64462.1]; FKZ69_02515 [QDH62903.1]; FKZ69_00760 (PgaC) [QDH62579.1]; FKZ69_15935 (ArnC) [QDH65443.1]; FKZ69_09405 [QDH64216.1]; FKZ69_02180 (MdoH) [QDH62841.1]; FKZ69_23080 [QDH66763.1]; FKZ69_18295 [QDH65891.1]; FKZ69_01805 (BcsA) [QDH62769.1]; FKZ69_17010 [QDH65647.1]; FKZ69_05505 [QDH63469.1]
GT4 (10): FKZ69_02750 [QDH62950.1]; FKZ69_10705 [QDH64457.1]; FKZ69_18280 (WcaI) [QDH65888.1]; FKZ69_10700 [QDH64456.1]; FKZ69_02725 [QDH62945.1]; FKZ69_09440 [QDH64223.1]; FKZ69_10715 [QDH64459.1]; FKZ69_02665 [QDH62933.1]; FKZ69_26320 [QDH67366.1]; FKZ69_27345 [QDH67554.1]
GT4+GT2 (1): FKZ69_23070 [QDH66761.1]
GT5 (1): FKZ69_16965 (GlgA) [QDH65638.1]
GT9 (2): FKZ69_02655 (WaaF) [QDH62931.1]; FKZ69_02660 (WaaC) [QDH62932.1]
GT19 (1): FKZ69_07205 [QDH63793.1]
GT28 (1): FKZ69_05305 (MurG) [QDH63431.1]
GT30 (1): FKZ69_02815 [QDH62963.1]
GT35 (1): FKZ69_02055 [QDH62817.1]
GT51 (5): FKZ69_03510 (PbpC) [QDH63096.1]; FKZ69_02375 [QDH62877.1]; FKZ69_30490 (MtgA) [QDH68143.1]; FKZ69_27725 (MrcB) [QDH67622.1]; FKZ69_32150 (PbpC) [QDH68466.1]
GT73 (1): FKZ69_21220 [QDH66436.1]
GT83 (2): FKZ69_15950 (ArnT) [QDH65446.1]; FKZ69_20705 (ArnT) [QDH66341.1]
GT104 (1): FKZ69_09690 (EarP) [QDH64272.1]
GT119 (2): FKZ69_05300 (FtsW) [QDH63430.1]; FKZ69_28580 (RodA) [QDH67782.1]
GT121 (1): FKZ69_02760 [QDH62952.1]
GTnc (3): FKZ69_02740 [QDH62948.1]; FKZ69_14140 [QDH65105.1]; FKZ69_23085 (fragment) [QDH68631.1]
GTnc+GT2 (1): FKZ69_23060 [QDH66760.1]
PL1 (2): FKZ69_11820 [QDH64661.1]; FKZ69_12285 [QDH64750.1]
PL5 (1): FKZ69_05470 [QDH63463.1]
PL7 (1): FKZ69_30095 [QDH68066.1]
CE4 (1): FKZ69_23520 (PuuE) [QDH66837.1]
CE4+GH153 (1): FKZ69_00755 (PgaB) [QDH62578.1]
CE9 (1): FKZ69_26745 (NagA) [QDH67447.1]
CE11 (1): FKZ69_05335 [QDH63437.1]
AA10 (1): FKZ69_14285 [QDH65134.1]
CBM5+CBM5 (1): FKZ69_17675 [QDH65771.1]
CBM48+GH13 (3): FKZ69_14215 (GlgB) [QDH65120.1]; FKZ69_16990 (GlgX) [QDH65643.1]; FKZ69_16970 (TreZ) [QDH65639.1]
CBM50 (3): FKZ69_01405 (LysM) [QDH62695.1]; FKZ69_02965 [QDH62993.1]; FKZ69_07290 [QDH68530.1]